Organism: Bifidobacterium reuteri DSM 23975. Proteins placed by automatic annotation (unreviewed entries).

Other members. Genes: efp (BREU_0265, A0A087CVD5)

Pathway: polypeptide chain elongation (protein biosynthesis) in Bifidobacterium reuteri DSM 23975.
